Gut microbiome atlas model msp_1021: Pyruvate metabolism
Organism: Clostridia bacterium CIM:MAG 232 (metagenomic species pangenome msp_1021)
6 reactions.
The model file names no subsystems; reactions are grouped by the subsystem or pathway that their identifiers have in BiGG, VMH, KEGG or MetaCyc, so a group may be only a fragment of its pathway.

reaction | equation | compartment | EC | gene rule | PMID
ATP:pyruvate,orthophosphate phosphotransferase | PPi + AMP + Phosphoenolpyruvate -> ATP + Phosphate + Pyruvate + H+ | cytosol | 2.7.9.1 | - | -
(S)-Malate:NADP+ oxidoreductase(oxaloacetate-decarboxylating) | NAD + L-Malate <-> NADH + CO2 + Pyruvate | cytosol | 1.1.1.38, 1.1.1.39, 1.1.1.40, 4.1.1.3 | - | -
(S)-Malate:NADP+ oxidoreductase(oxaloacetate-decarboxylating) | NADP + L-Malate <-> NADPH + CO2 + Pyruvate | cytosol | 1.1.1.38, 1.1.1.39, 1.1.1.40, 4.1.1.3 | - | -
Oxaloacetate carboxy-lyase | Oxaloacetate + H+ -> CO2 + Pyruvate | cytosol | 4.1.1.3 | - | -
S-(2-Hydroxyacyl)glutathione hydrolase | H2O + (R)-S-Lactoylglutathione -> GSH + H+ + D-Lactate | cytosol | 3.1.2.6 | - | -
NTP:pyruvate O2-phosphotransferase | Phosphoenolpyruvate + NDP -> Pyruvate + NTP | cytosol | 2.7.1.40 | - | -